Organism: Aquibacillus halophilus. Proteins placed by automatic annotation (unreviewed entries).

Sub-pathway: malonyl-CoA from acetyl-CoA
Step 1 of 1: biotin carboxylase (EC 6.3.4.14). Genes: accC (GH741_10790, A0A6A8DF65)
  N(6)-biotinyl-L-lysyl-[protein] + hydrogencarbonate + ATP = N(6)-carboxybiotinyl-L-lysyl-[protein] + ADP + phosphate + H(+) [RHEA:13501]
Step 1 of 1: acetyl-CoA carboxytransferase (EC 2.1.3.15). Genes: accD (GH741_09260, A0A6A8DAZ0), accA (GH741_09265, A0A6A8DBH1)
  N(6)-carboxybiotinyl-L-lysyl-[protein] + acetyl-CoA = N(6)-biotinyl-L-lysyl-[protein] + malonyl-CoA [RHEA:54728]

Pathway: malonyl-CoA biosynthesis (lipid metabolism) in Aquibacillus halophilus.
